Organism: Coffea canephora
Source: MapMan bin assignment (PLAZA 5.0)

Genes assigned to this bin (2):
- Cc04_g03180
- Cc08_g08940

MapMan bin: Protein biosynthesis > ribosome biogenesis > large ribosomal subunit (LSU) > LSU proteome > component RPL37
Identifier: 17.1.2.1.39
Parent bin: Protein biosynthesis > ribosome biogenesis > large ribosomal subunit (LSU) > LSU proteome
